AGORA2 Yersinia enterocolitica subsp palearctica YE P4: Terpenoid backbone biosynthesis
Organism: Yersinia enterocolitica subsp palearctica YE P4
19 reactions and 18 genes.

1. 1-deoxy-D-xylulose 5-phosphate synthase (DXPS), EC 4.1.3.37
   Glyceraldehyde 3-phosphate + H+ + Pyruvate => CO2 + 1-deoxy-D-xylulose 5-phosphate  (cytosol)
   Genes: 1329364.3.2040.peg
   MetaNetX MNXR55306

2. 1-deoxy-D-xylulose reductoisomerase, reversible (DXPRIr), EC 1.1.1.267
   1-deoxy-D-xylulose 5-phosphate + H+ + NADPH <=> 2-C-methyl-D-erythritol 4-phosphate + NADP+  (cytosol)
   Genes: YEP4_RS01145 or WP_005176851.1
   MetaNetX MNXR1818

3. 2-C-methyl-D-erythritol 4-phosphate cytidylyltransferase (MEPCT), EC 2.7.7.60
   2-C-methyl-D-erythritol 4-phosphate + CTP + H+ => 4-(cytidine 5-diphospho)-2-C-methyl-D-erythritol + Diphosphate  (cytosol)
   Genes: YEP4_RS09620 or WP_005163297.1
   MetaNetX MNXR69431

4. 4-(cytidine 5-diphospho)-2-C-methyl-D-erythritol kinase (CDPMEK), EC 2.7.1.148
   4-(cytidine 5-diphospho)-2-C-methyl-D-erythritol + ATP => 2-phospho-4-(cytidine 5-diphospho)-2-C-methyl-D-erythritol + ADP + H+  (cytosol)
   Genes: YEP4_RS14220
   MetaNetX MNXR1102

5. 2-C-methyl-D-erythritol 2,4-cyclodiphosphate synthase (MECDPS), EC 4.6.1.12
   2-phospho-4-(cytidine 5-diphospho)-2-C-methyl-D-erythritol => 2-C-methyl-D-erythritol 2,4-cyclodiphosphate + CMP  (cytosol)
   Genes: WP_005163296.1 or YEP4_RS09625
   MetaNetX MNXR3474

6. 2C-methyl-D-erythritol 2,4 cyclodiphosphate dehydratase (MECDPDH2), EC 1.17.7.1
   2-C-methyl-D-erythritol 2,4-cyclodiphosphate + NADH => 1-hydroxy-2-methyl-2-(E)-butenyl 4-diphosphate + H2O + NAD+  (cytosol)
   Genes: YEP4_RS00230
   MetaNetX MNXR55700

7. 1-hydroxy-2-methyl-2-(E)-butenyl 4-diphosphate reductase (dmpp) (DMPPS), EC 1.17.1.2
   1-hydroxy-2-methyl-2-(E)-butenyl 4-diphosphate + H+ + NADH => Dimethylallyl diphosphate + H2O + NAD+  (cytosol)
   Genes: WP_005156998.1 or YEP4_RS02330
   MetaNetX MNXR68731

8. Dimethylallyl-diphosphate:aspulvinone-E dimethylallyltransferase (DMADPMAT)
   Aspulvinone E + 2 Dimethylallyl diphosphate <=> Aspulvinone H + 2 Diphosphate  (cytosol)
   Genes: YEP4_RS07500

9. 4-hydroxy-3-methylbut-2-enyl diphosphate reductase (NADP), reversible (DMPPS2r), EC 1.17.1.2
   1-hydroxy-2-methyl-2-(E)-butenyl 4-diphosphate + H+ + NADPH <=> Dimethylallyl diphosphate + H2O + NADP+  (cytosol)
   Genes: YEP4_RS02330 or WP_005156998.1
   MetaNetX MNXR71767

10. dimethylallyl-diphosphate:leachianone-G 2-dimethylallyltransferase (LCNGDMAT)
   Dimethylallyl diphosphate + Leachianone G <=> Diphosphate + Sophoraflavanone G  (cytosol)
   Genes: YEP4_RS03460

11. dimethylallyl-diphosphate:naringenin 8-dimethylallyltransferase (NGNDMAT)
   Dimethylallyl diphosphate + Naringenin <=> Flavaprenin + Diphosphate  (cytosol)
   Genes: YEP4_RS07215 or WP_005163872.1

12. 1-hydroxy-2-methyl-2-(E)-butenyl 4-diphosphate reductase (ipdp) (IPDPS), EC 1.17.1.2
   1-hydroxy-2-methyl-2-(E)-butenyl 4-diphosphate + H+ + NADH => H2O + Isopentenyl diphosphate + NAD+  (cytosol)
   Genes: YEP4_RS02330 or WP_005156998.1
   MetaNetX MNXR55660

13. geranylgeranyltranstransferase (GGTT), EC 2.5.1.81
   2-trans,6-trans,10-trans-geranylgeranyl diphosphate(3-) + Isopentenyl diphosphate => all-trans-Pentaprenyl diphosphate + Diphosphate  (cytosol)
   Genes: YEP4_RS03260 or WP_005156295.1
   MetaNetX MNXR71442

14. trans-pentaprenyltranstransferase (PPTT), EC 2.5.1.90
   Isopentenyl diphosphate + all-trans-Pentaprenyl diphosphate => all-trans-Hexaprenyl diphosphate + Diphosphate  (cytosol)
   Genes: YEP4_RS03260 or WP_005156295.1
   MetaNetX MNXR74519

15. trans-hexaprenyltranstransferase (HEXTT), EC 2.5.1.30
   all-trans-Hexaprenyl diphosphate + Isopentenyl diphosphate => all-trans-Heptaprenyl diphosphate + Diphosphate  (cytosol)
   Genes: YEP4_RS03260 or WP_005156295.1
   MetaNetX MNXR69238

16. all-trans-Heptaprenyltransferase (HETT), EC 2.5.1.90
   all-trans-Heptaprenyl diphosphate + Isopentenyl diphosphate => all-trans-Octaprenyl diphosphate + Diphosphate  (cytosol)
   Genes: WP_005156295.1 or YEP4_RS03260
   MetaNetX MNXR74518

17. isopentenyl-diphosphateNAD(P)+ oxidoreductase (IPDPS2), EC 1.17.1.2
   1-hydroxy-2-methyl-2-(E)-butenyl 4-diphosphate + H+ + NADPH => H2O + Isopentenyl diphosphate + NADP+  (cytosol)
   Genes: WP_005156998.1 or YEP4_RS02330
   MetaNetX MNXR57060

18. S-prenyl-L-cysteine:oxygen oxidoreductase (PCYSOR)
   H2O + O2 + Prenyl-L-cysteine => L-cysteine + Hydrogen peroxide + Prenal  (cytosol)
   Genes: WP_005181201.1

19. solanesyl-diphosphate:4-hydroxybenzoate nonaprenyltransferase (SDPNPT)
   4-hydroxybenzoate + all-trans-Nonaprenyl diphosphate; solanesyl diphosphate <=> Nonaprenyl-4-hydroxybenzoate + Diphosphate  (cytosol)
   Genes: YEP4_RS07500